Archaeal ribosomal proteins in Chakrabartyella piscis BP5G

Genome GCF_030067835.1 (Clostridia); 2 of 33 orthologous groups present.

- Rpl7Ae, Ribosomal protein L7Ae (RNA K-turn-binding protein) (COG1358): MJY40_RS10500 (WP_317854198.1, 107 aa)
- RPL14A, Ribosomal protein L14E/L6E/L27E (COG2163): MJY40_RS13115 (WP_317854646.1, 94 aa)
Not found in this genome: RPP1A (COG2058), RPL13 (COG4352), RPL15A (COG1632), RPL18A (COG1727), RPL19A (COG2147), RPL20A (COG2157), RPL21A (COG2139), RPL24A (COG2075), RPL30E (COG1911), RPL31A (COG2097), Rpl32e (COG1717), RPL34A (COG2174), Rpl35A (COG2451), RPL43A (COG1997), RPL37A (COG2126), RPL39 (COG2167), RPL40A (COG1552), RPL42A (COG1631), RPS3A (COG1890), RPS4A (COG1471), RPS6A (COG2125), RPS8A (COG2007), RPS17A (COG1383), RPS19A (COG2238), RPS24A (COG2004), RPS25 (COG4901), RPS26B (COG4830), RPS27ae (COG1998), RPS27A (COG2051), RPS28A (COG2053), RPS30 (COG4919)
